# Shigella boydii 183

Carbohydrate-active enzymes of this genome, by CAZy family (locus or protein name [GenBank protein]).
Taxonomy ID: 621
Lineage: cellular organisms; Bacteria; Pseudomonadati; Pseudomonadota; Gammaproteobacteria; Enterobacterales; Enterobacteriaceae; Shigella
Glycoside Hydrolases (GH) in 37 proteins; GlycosylTransferases (GT) in 41 proteins; Carbohydrate Esterases (CE) in 6 proteins; Carbohydrate-Binding Modules (CBM) in 8 proteins

GH1 (3): CUC37_05410 [QGU62652.1]; CUC37_09665 (fragment) [QGU63410.1]; CUC37_04515 [QGU65514.1]
GH2 (2): CUC37_06120 [QGU62782.1]; CUC37_20210 [QGU65272.1]
GH3 (2): CUC37_01320 [QGU61921.1]; CUC37_18555 [QGU64984.1]
GH4 (2): CUC37_11810 [QGU63785.1]; CUC37_19570 [QGU65157.1]
GH8 (1): CUC37_08465 [QGU63200.1]
GH13 (3): CUC37_12475 (TreC) [QGU63905.1]; CUC37_08705 [QGU63245.1]; CUC37_21355 [QGU65457.1]
GH23 (3): CUC37_03775 [QGU62363.1]; CUC37_01920 [QGU62031.1]; CUC37_13095 [QGU64012.1]
GH23+CBM50+CBM50 (1): CUC37_14240 [QGU64225.1]
GH24 (3): CUC37_02000 [QGU62045.1]; CUC37_01090 [QGU61884.1]; CUC37_00015 [QGU61713.1]
GH25 (1): CUC37_00760 [QGU61834.1]
GH31 (2): CUC37_09290 [QGU63347.1]; CUC37_10460 [QGU63548.1]
GH37 (1): CUC37_08395 (TreF) [QGU63188.1]
GH38 (1): CUC37_16480 [QGU64615.1]
GH63 (1): CUC37_06140 [QGU62785.1]
GH73 (1): CUC37_18420 (FlgJ) [QGU64957.1]
GH77 (1): CUC37_07845 [QGU63087.1]
GH102 (1): CUC37_04990 [QGU62579.1]
GH103 (1): CUC37_04440 [QGU62476.1]
GH186 (1): CUC37_18255 (MdoG) [QGU65617.1]
GHnc (2): CUC37_08700 [QGU63244.1]; CUC37_18505 [QGU64974.1]
GT2 (12): CUC37_00435 [QGU61771.1]; CUC37_14605 [QGU64285.1]; CUC37_00425 [QGU61769.1]; CUC37_08475 (BcsA) [QGU63202.1]; CUC37_00540 [QGU61792.1]; CUC37_02315 [QGU62097.1]; CUC37_09060 [QGU63305.1]; CUC37_00560 [QGU61796.1]; CUC37_09025 [QGU63298.1]; CUC37_00450 [QGU61774.1]; CUC37_18260 [QGU64926.1]; CUC37_18125 (PgaC) [QGU64903.1]
GT4 (4): CUC37_00550 (WcaC) [QGU61794.1]; CUC37_00485 (WcaL) [QGU61781.1]; CUC37_09090 [QGU63311.1]; CUC37_00515 (WcaI) [QGU61787.1]
GT5 (1): CUC37_07925 [QGU63100.1]
GT8 (3): CUC37_09065 [QGU63306.1]; CUC37_09080 [QGU63309.1]; CUC37_09075 [QGU63308.1]
GT9 (3): CUC37_09050 [QGU63303.1]; CUC37_09045 [QGU63302.1]; CUC37_09095 [QGU63312.1]
GT19 (1): CUC37_14115 [QGU64202.1]
GT26 (1): CUC37_10050 [QGU63477.1]
GT28 (1): CUC37_13620 (MurG) [QGU64109.1]
GT30 (1): CUC37_09100 [QGU63313.1]
GT32 (1): CUC37_00445 [QGU61773.1]
GT35 (2): CUC37_07920 [QGU63099.1]; CUC37_07850 [QGU63088.1]
GT51 (4): CUC37_13940 (MrcB) [QGU64168.1]; CUC37_06840 [QGU62906.1]; CUC37_03575 [QGU62325.1]; CUC37_07725 [QGU63067.1]
GT56 (1): CUC37_10040 [QGU63475.1]
GT83 (1): CUC37_02330 [QGU62100.1]
GT119 (2): CUC37_15965 [QGU64531.1]; CUC37_13615 [QGU64108.1]
GT120 (1): CUC37_10045 [QGU63476.1]
GT121 (1): CUC37_09055 [QGU63304.1]
GTnc (1): CUC37_15550 (NfrB) [QGU64458.1]
CE4+GH153 (1): CUC37_18130 (PgaB) [QGU64904.1]
CE8 (1): CUC37_16760 [QGU64657.1]
CE9 (2): CUC37_06455 (NagA) [QGU62839.1]; CUC37_16175 [QGU64564.1]
CE11 (1): CUC37_13650 (LpxC) [QGU64115.1]
CEnc (1): CUC37_19575 [QGU65158.1]
CBM34+GH13 (1): CUC37_14815 [QGU64322.1]
CBM48+GH13 (2): CUC37_07940 [QGU63103.1]; CUC37_07935 [QGU63102.1]
CBM50 (4): CUC37_05220 [QGU62616.1]; CUC37_04650 [QGU62515.1]; CUC37_04260 [QGU62445.1]; CUC37_18850 [QGU65029.1]